Lipoprotein biosynthesis (N-acyl transfer) in Deinobacterium chartae

Class: Protein modification. Proteins placed by automatic annotation (unreviewed entries).

Member: apolipoprotein N-acyltransferase (EC 2.3.1.269). Genes: lnt (HNR42_000139, A0A841HTP6)
  N-terminal S-1,2-diacyl-sn-glyceryl-L-cysteinyl-[lipoprotein] + a glycerophospholipid = N-acyl-S-1,2-diacyl-sn-glyceryl-L-cysteinyl-[lipoprotein] + a 2-acyl-sn-glycero-3-phospholipid + H(+) [RHEA:48228]
